EMBL GEMs Actinomyces marimammalium DSM 15383: Transport, Outer Membrane
Organism: Actinomyces marimammalium DSM 15383
4 reactions and 1 gene.
The model file names no subsystems; reactions are grouped by the subsystem or pathway that their identifiers have in BiGG, VMH, KEGG or MetaCyc, so a group may be only a fragment of its pathway.

1. Fatty acid (dodecanoate) transport via facilitated irreversible diffusion (extracellular to periplasm)
   Dodecanoate (n-C12:0) [extracellular space] => Dodecanoate (n-C12:0) [periplasm]

2. 4-hydroxyphenylacetate transport via diffusion (extracellular to periplasm)
   4-Hydroxyphenylacetate [extracellular space] <=> 4-Hydroxyphenylacetate [periplasm]
   Genes: WP_075361821.1

3. Salmochelin S4 Fe III transport via ton system extracellular
   H+ [periplasm] + Salmochelin-S4-Fe-III [extracellular space] => H+ [cytosol] + Salmochelin-S4-Fe-III [periplasm]

4. Tetradecanoate transport via facilitated irreversible diffusion (extracellular to periplasm)
   Tetradecanoate (n-C14:0) [extracellular space] => Tetradecanoate (n-C14:0) [periplasm]